# Phosphatidylinositol signaling system - Mesitornis unicolor (brown roatelo)
KEGG pathway mui04070
Organism: Mesitornis unicolor (brown roatelo) (Eukaryotes > Animals > Birds > other Neoaves)
Derived from the reference map by orthology, which does not show that the pathway is active here.
Class: Environmental Information Processing > Signal transduction

## Reactions
  1D-myo-Inositol 3-phosphate => myo-Inositol. 1D-myo-Inositol 3-phosphate + H2O <=> myo-Inositol + Orthophosphate (R01187, EC 3.1.3.25). Catalysed by myo-inositol-1(or 4)-monophosphatase: IMPA1 (104545678), IMPA2 (104536272).
  1-Phosphatidyl-D-myo-inositol => 1,2-Diacyl-sn-glycerol + Inositol 1-phosphate. 1-Phosphatidyl-D-myo-inositol + H2O <=> Inositol 1-phosphate + 1,2-Diacyl-sn-glycerol (R03332, EC 3.1.4.11). Catalysed by phosphatidylinositol phospholipase C, gamma-1: 104539252, 104547382; phosphatidylinositol phospholipase C, delta: PLCD4 (104540969), PLCD1 (104546341); phosphatidylinositol phospholipase C, beta: PLCB4 (104545723); phosphatidylinositol phospholipase C, gamma-2: PLCG2 (104543108); phosphatidylinositol phospholipase C, epsilon: PLCE1 (104545714); phosphatidylinositol phospholipase C, zeta: PLCZ1 (104541669).
  Inositol 1-phosphate => myo-Inositol. Inositol 1-phosphate + H2O <=> myo-Inositol + Orthophosphate (R01185, EC 3.1.3.25). Catalysed by myo-inositol-1(or 4)-monophosphatase: IMPA1, IMPA2.
  1,2-Diacyl-sn-glycerol => Phosphatidate. ATP + 1,2-Diacyl-sn-glycerol <=> ADP + Phosphatidate (R02240, EC 2.7.1.107). Catalysed by diacylglycerol kinase (ATP): 104544076, DGKZ (104533773), DGKI (104536444), 104537160, DGKE (104537392), DGKD (104548952).
  Phosphatidate => CDP-diacylglycerol. CTP + Phosphatidate <=> Diphosphate + CDP-diacylglycerol (R01799, EC 2.7.7.41). Catalysed by phosphatidate cytidylyltransferase: CDS1 (104541815), CDS2 (104534472).
  1-Phosphatidyl-D-myo-inositol => 1-Phosphatidyl-1D-myo-inositol 4-phosphate. ATP + 1-Phosphatidyl-D-myo-inositol <=> ADP + 1-Phosphatidyl-1D-myo-inositol 4-phosphate (R03361, EC 2.7.1.67). Catalysed by phosphatidylinositol 4-kinase A: PI4KA (104543131); phosphatidylinositol 4-kinase type 2: PI4K2B (104541509), PI4K2A (104542664).
  1-Phosphatidyl-1D-myo-inositol 4-phosphate => 1-Phosphatidyl-D-myo-inositol 4,5-bisphosphate. ATP + 1-Phosphatidyl-1D-myo-inositol 4-phosphate <=> ADP + 1-Phosphatidyl-D-myo-inositol 4,5-bisphosphate (R03469, EC 2.7.1.68). Catalysed by 1-phosphatidylinositol-4-phosphate 5-kinase: 104541421, PIP5K1A (104538421), PIP5K1C (104535357).
  1-Phosphatidyl-D-myo-inositol 4,5-bisphosphate => D-myo-Inositol 1,4,5-trisphosphate + 1,2-Diacyl-sn-glycerol. 1-Phosphatidyl-D-myo-inositol 4,5-bisphosphate + H2O <=> D-myo-Inositol 1,4,5-trisphosphate + 1,2-Diacyl-sn-glycerol (R03435, EC 3.1.4.11). Catalysed by phosphatidylinositol phospholipase C, gamma-1: 104539252, 104547382; phosphatidylinositol phospholipase C, delta: PLCD4, PLCD1; phosphatidylinositol phospholipase C, beta: PLCB4; phosphatidylinositol phospholipase C, gamma-2: PLCG2; phosphatidylinositol phospholipase C, epsilon: PLCE1; phosphatidylinositol phospholipase C, zeta: PLCZ1.
  D-myo-Inositol 1,4,5-trisphosphate => 1D-myo-Inositol 1,4-bisphosphate. D-myo-Inositol 1,4,5-trisphosphate + H2O <=> 1D-myo-Inositol 1,4-bisphosphate + Orthophosphate (R03394, EC 3.1.3.56). Catalysed by inositol polyphosphate 5-phosphatase INPP5A: INPP5A (104538543).
  myo-Inositol 4-phosphate => myo-Inositol. myo-Inositol 4-phosphate + H2O <=> myo-Inositol + Orthophosphate (R01186, EC 3.1.3.25). Catalysed by myo-inositol-1(or 4)-monophosphatase: IMPA1, IMPA2.
  D-myo-Inositol 1,4,5-trisphosphate => 1D-myo-Inositol 1,3,4,5-tetrakisphosphate. ATP + D-myo-Inositol 1,4,5-trisphosphate <=> ADP + 1D-myo-Inositol 1,3,4,5-tetrakisphosphate (R03433, EC 2.7.1.127). Catalysed by 1D-myo-inositol-triphosphate 3-kinase: ITPKA (104536378).
  1D-myo-Inositol 1,3,4,5-tetrakisphosphate => 1D-myo-Inositol 1,3,4-trisphosphate. 1D-myo-Inositol 1,3,4,5-tetrakisphosphate + H2O <=> 1D-myo-Inositol 1,3,4-trisphosphate + Orthophosphate (R03430, EC 3.1.3.56). Catalysed by inositol polyphosphate 5-phosphatase INPP5A: INPP5A.
  1D-myo-Inositol 1,3,4-trisphosphate => 1D-myo-Inositol 1,3,4,6-tetrakisphosphate. ATP + 1D-myo-Inositol 1,3,4-trisphosphate <=> ADP + 1D-myo-Inositol 1,3,4,6-tetrakisphosphate (R03429, EC 2.7.1.159). Catalysed by inositol-1,3,4-trisphosphate 5/6-kinase / inositol-tetrakisphosphate 1-kinase: ITPK1 (104539256).
  1D-myo-Inositol 1,3,4,6-tetrakisphosphate => 1D-myo-Inositol 1,3,4,5,6-pentakisphosphate. ATP + 1D-myo-Inositol 1,3,4,6-tetrakisphosphate <=> ADP + 1D-myo-Inositol 1,3,4,5,6-pentakisphosphate (R03478, EC 2.7.1.140). Catalysed by inositol-polyphosphate multikinase: IPMK (104534235).
  1D-myo-Inositol 1,3,4,5,6-pentakisphosphate => Phytic acid. Phytic acid + ADP <=> 1D-myo-Inositol 1,3,4,5,6-pentakisphosphate + ATP (R05202, EC 2.7.1.158). Catalysed by inositol-pentakisphosphate 2-kinase: IPPK (104545329).
  Phytic acid => 1-Diphosinositol pentakisphosphate. ATP + Phytic acid <=> ADP + 1-Diphosinositol pentakisphosphate (R05799, EC 2.7.4.24). Catalysed by inositol-hexakisphosphate/diphosphoinositol-pentakisphosphate 1-kinase: PPIP5K1 (104545452), PPIP5K2 (104542503).
  1-Diphosinositol pentakisphosphate => 1D-myo-Inositol 1,5-bis(diphosphate) 2,3,4,6-tetrakisphosphate. ATP + 1-Diphosinositol pentakisphosphate <=> ADP + 1D-myo-Inositol 1,5-bis(diphosphate) 2,3,4,6-tetrakisphosphate (R10548, EC 2.7.4.21). Catalysed by inositol-hexakisphosphate 5-kinase: 104540895, IP6K1 (104542438), IP6K2 (104542505).
  Phytic acid => 5-PP-InsP5. ATP + Phytic acid <=> ADP + 5-PP-InsP5 (R09087, EC 2.7.4.21). Catalysed by inositol-hexakisphosphate 5-kinase: 104540895, IP6K1, IP6K2.
  5-PP-InsP5 => 1D-myo-Inositol 1,5-bis(diphosphate) 2,3,4,6-tetrakisphosphate. ATP + 5-PP-InsP5 <=> ADP + 1D-myo-Inositol 1,5-bis(diphosphate) 2,3,4,6-tetrakisphosphate (R08964, EC 2.7.4.24). Catalysed by inositol-hexakisphosphate/diphosphoinositol-pentakisphosphate 1-kinase: PPIP5K1, PPIP5K2.
  1D-myo-Inositol 1,3,4-trisphosphate => D-myo-Inositol 1,3-bisphosphate. 1D-myo-Inositol 1,3,4-trisphosphate + H2O <=> D-myo-Inositol 1,3-bisphosphate + Orthophosphate (R10950, EC 3.1.3.66). Catalysed by inositol polyphosphate-4-phosphatase: INPP4A (104548443).
  D-myo-Inositol 1,3-bisphosphate => Inositol 1-phosphate. D-myo-Inositol 1,3-bisphosphate + H2O <=> Inositol 1-phosphate + Orthophosphate (R03330, EC 3.1.3.64). Catalysed by myotubularin: MTM1 (104548425).
  1D-myo-Inositol 1,3,4,5-tetrakisphosphate => 1D-myo-Inositol 1,3,4,5,6-pentakisphosphate. ATP + 1D-myo-Inositol 1,3,4,5-tetrakisphosphate <=> ADP + 1D-myo-Inositol 1,3,4,5,6-pentakisphosphate (R10953, EC 2.7.1.151). Catalysed by inositol-polyphosphate multikinase: IPMK.
  D-myo-Inositol 1,4,5-trisphosphate => 1D-myo-Inositol 1,4,5,6-tetrakisphosphate. ATP + D-myo-Inositol 1,4,5-trisphosphate <=> ADP + 1D-myo-Inositol 1,4,5,6-tetrakisphosphate (R05800, EC 2.7.1.151). Catalysed by inositol-polyphosphate multikinase: IPMK.
  1D-myo-Inositol 1,4,5,6-tetrakisphosphate => 1D-myo-Inositol 1,3,4,5,6-pentakisphosphate. ATP + 1D-myo-Inositol 1,4,5,6-tetrakisphosphate <=> ADP + 1D-myo-Inositol 1,3,4,5,6-pentakisphosphate (R05801, EC 2.7.1.151). Catalysed by inositol-polyphosphate multikinase: IPMK.
  1-Phosphatidyl-D-myo-inositol 4,5-bisphosphate => 1-Phosphatidyl-1D-myo-inositol 4-phosphate. 1-Phosphatidyl-D-myo-inositol 4,5-bisphosphate + H2O <=> 1-Phosphatidyl-1D-myo-inositol 4-phosphate + Orthophosphate (R04404, EC 3.1.3.36). Catalysed by inositol polyphosphate 5-phosphatase INPP5B/F: INPP5B (104534049), OCRL (104543900); inositol polyphosphate 5-phosphatase INPP5E: INPP5E (104534367); synaptojanin: SYNJ2 (104545597), SYNJ1 (104548186).
  1-Phosphatidyl-1D-myo-inositol 4-phosphate => 1-Phosphatidyl-1D-myo-inositol 3,4-bisphosphate. ATP + 1-Phosphatidyl-1D-myo-inositol 4-phosphate <=> ADP + 1-Phosphatidyl-1D-myo-inositol 3,4-bisphosphate (R05795, EC 2.7.1.154). Catalysed by phosphatidylinositol-4-phosphate 3-kinase: PIK3C2A (104547266); phosphoinositide-3-kinase regulatory subunit alpha/beta/delta: PIK3R1 (104544758), PIK3R3 (104542097), PIK3R2 (104543772).
  1-Phosphatidyl-1D-myo-inositol 3,4-bisphosphate => 1-Phosphatidyl-1D-myo-inositol 3-phosphate. D-myo-Inositol 3,4-bisphosphate + H2O <=> 1D-myo-Inositol 3-phosphate + Orthophosphate (R04372, EC 3.1.3.66). Catalysed by inositol polyphosphate-4-phosphatase: INPP4A.
  1-Phosphatidyl-1D-myo-inositol 3-phosphate => 1-Phosphatidyl-D-myo-inositol. 1-Phosphatidyl-1D-myo-inositol 3-phosphate + H2O <=> 1-Phosphatidyl-D-myo-inositol + Orthophosphate (R03363, EC 3.1.3.64, 3.1.3.67). Catalysed by myotubularin: MTM1; phosphatidylinositol-3,4,5-trisphosphate 3-phosphatase and dual-specificity protein phosphatase PTEN: PTEN (104537117).
  1-Phosphatidyl-D-myo-inositol => 1-Phosphatidyl-1D-myo-inositol 3-phosphate. ATP + 1-Phosphatidyl-D-myo-inositol <=> ADP + 1-Phosphatidyl-1D-myo-inositol 3-phosphate (R03362, EC 2.7.1.137, 2.7.1.154). Catalysed by phosphatidylinositol 3-kinase: PIK3C3 (104543268); phosphatidylinositol-4-phosphate 3-kinase: PIK3C2A; phosphoinositide-3-kinase regulatory subunit alpha/beta/delta: PIK3R1, PIK3R3, PIK3R2.
  1-Phosphatidyl-1D-myo-inositol 3-phosphate => 1-Phosphatidyl-1D-myo-inositol 3,5-bisphosphate. ATP + 1-Phosphatidyl-1D-myo-inositol 3-phosphate <=> ADP + 1-Phosphatidyl-1D-myo-inositol 3,5-bisphosphate (R05802, EC 2.7.1.150). Catalysed by 1-phosphatidylinositol-3-phosphate 5-kinase: PIKFYVE (104533749).
  1-Phosphatidyl-1D-myo-inositol 3,5-bisphosphate => 1-Phosphatidyl-1D-myo-inositol 5-phosphate. 1-Phosphatidyl-1D-myo-inositol 3,5-bisphosphate + H2O <=> 1-Phosphatidyl-1D-myo-inositol 5-phosphate + Orthophosphate (R10928, EC 3.1.3.95). Catalysed by myotubularin: MTM1; myotubularin-related protein 1/2: MTMR2 (104542862), MTMR1 (104537543); myotubularin-related protein 3/4: MTMR4 (104547126), MTMR3 (104538507); myotubularin-related protein 6/7/8: MTMR6 (104541965), MTMR7 (104543346), MTMR8 (104534396); myotubularin-related protein 14: MTMR14 (104540068).
  1-Phosphatidyl-1D-myo-inositol 5-phosphate => 1-Phosphatidyl-D-myo-inositol 4,5-bisphosphate. ATP + 1-Phosphatidyl-1D-myo-inositol 5-phosphate <=> ADP + 1-Phosphatidyl-D-myo-inositol 4,5-bisphosphate (R05803, EC 2.7.1.149). Catalysed by 1-phosphatidylinositol-5-phosphate 4-kinase: 104539904, PIP4K2B (104533470).
  1-Phosphatidyl-D-myo-inositol 4,5-bisphosphate => Phosphatidylinositol-3,4,5-trisphosphate. ATP + 1-Phosphatidyl-D-myo-inositol 4,5-bisphosphate <=> ADP + Phosphatidylinositol-3,4,5-trisphosphate (R04545, EC 2.7.1.153). Catalysed by phosphatidylinositol-4,5-bisphosphate 3-kinase catalytic subunit alpha/beta/delta: PIK3CA (104539124), PIK3CB (104533994), PIK3CD (104536105); phosphoinositide-3-kinase regulatory subunit alpha/beta/delta: PIK3R1, PIK3R3, PIK3R2.
  Phosphatidylinositol-3,4,5-trisphosphate => 1-Phosphatidyl-D-myo-inositol 4,5-bisphosphate. Phosphatidylinositol-3,4,5-trisphosphate + H2O <=> 1-Phosphatidyl-D-myo-inositol 4,5-bisphosphate + Orthophosphate (R04513, EC 3.1.3.67). Catalysed by phosphatidylinositol-3,4,5-trisphosphate 3-phosphatase and dual-specificity protein phosphatase PTEN: PTEN.
  1-Phosphatidyl-D-myo-inositol 4,5-bisphosphate => 1-Phosphatidyl-1D-myo-inositol 5-phosphate. 1-Phosphatidyl-D-myo-inositol 4,5-bisphosphate + H2O <=> 1-Phosphatidyl-1D-myo-inositol 5-phosphate + Orthophosphate (R08981, EC 3.1.3.78). Catalysed by phosphatidylinositol-4,5-bisphosphate 4-phosphatase: PIP4P2 (104546812).
  Phosphatidylinositol-3,4,5-trisphosphate => 1-Phosphatidyl-1D-myo-inositol 3,4-bisphosphate. Phosphatidylinositol-3,4,5-trisphosphate + H2O <=> 1-Phosphatidyl-1D-myo-inositol 3,4-bisphosphate + Orthophosphate (R09827, EC 3.1.3.36, 3.1.3.86). Catalysed by inositol polyphosphate 5-phosphatase INPP5B/F: INPP5B, OCRL; phosphatidylinositol-3,4,5-trisphosphate 5-phosphatase 1: INPP5D (104538884); phosphatidylinositol-3,4,5-trisphosphate 5-phosphatase 2: INPPL1 (104546925); inositol polyphosphate 5-phosphatase INPP5E: INPP5E; synaptojanin: SYNJ2, SYNJ1.
  1-Phosphatidyl-1D-myo-inositol 3,4-bisphosphate => 1-Phosphatidyl-1D-myo-inositol 4-phosphate. 1-Phosphatidyl-1D-myo-inositol 3,4-bisphosphate + H2O <=> 1-Phosphatidyl-1D-myo-inositol 4-phosphate + Orthophosphate (R06875, EC 3.1.3.64). Catalysed by myotubularin: MTM1.
  1-Phosphatidyl-1D-myo-inositol 4-phosphate => 1,2-Diacyl-sn-glycerol + 1D-myo-Inositol 1,4-bisphosphate. 1-Phosphatidyl-1D-myo-inositol 4-phosphate + H2O <=> 1D-myo-Inositol 1,4-bisphosphate + 1,2-Diacyl-sn-glycerol (R10952, EC 3.1.4.11). Catalysed by phosphatidylinositol phospholipase C, gamma-1: 104539252, 104547382; phosphatidylinositol phospholipase C, delta: PLCD4, PLCD1; phosphatidylinositol phospholipase C, beta: PLCB4; phosphatidylinositol phospholipase C, gamma-2: PLCG2; phosphatidylinositol phospholipase C, epsilon: PLCE1; phosphatidylinositol phospholipase C, zeta: PLCZ1.
  1-Phosphatidyl-1D-myo-inositol 4-phosphate => 1-Phosphatidyl-D-myo-inositol. 1-Phosphatidyl-1D-myo-inositol 4-phosphate + H2O <=> 1-Phosphatidyl-D-myo-inositol + Orthophosphate (R11680, EC 3.1.3.-). Catalysed by phosphatidylinositol 4-phosphatase: SACM1L (104538833).
  1-Phosphatidyl-D-myo-inositol => 1-Phosphatidyl-1D-myo-inositol 5-phosphate. ATP + 1-Phosphatidyl-D-myo-inositol <=> ADP + 1-Phosphatidyl-1D-myo-inositol 5-phosphate (R10951, EC 2.7.1.150). Catalysed by 1-phosphatidylinositol-3-phosphate 5-kinase: PIKFYVE.

## Other genes on the map
  BPNT2 (104537092): inositol monophosphatase 3 [K15759; EC 3.1.3.7]
  ITPR1 (104540768): inositol 1,4,5-trisphosphate receptor type 1 isoform X1 [K04958]
  ITPR2 (104547733): inositol 1,4,5-trisphosphate receptor type 2 [K04959]
  ITPR3 (104537163): inositol 1,4,5-trisphosphate receptor type 3 [K04960]
  104547069: protein kinase C alpha type [K02677; EC 2.7.11.13]
  104535436: calmodulin-like [K02183]
  CALML4 (104541620): calmodulin-like protein 4 [K02183]
  104536354: calmodulin, striated muscle [K02183]
  104535609: calmodulin-A [K02183]
